# Pyrimidine metabolism - Lactobacillus mulieris
KEGG pathway lmul00240
Organism: Lactobacillus mulieris (Prokaryotes > Bacteria > Bacilli > Lactobacillus)
The steps and any description are KEGG's general ones. This genome's genes are matched to them by orthology.
Only part of this genome's gene assignments is listed here.
Class: Metabolism > Nucleotide metabolism

Pyrimidine deoxyribonucleotide biosynthesis, UDP => dTTP (module M00938, partly present)
Step 1: UDP => dUDP. Reaction R02018.
Step 2: dUDP <=> dUTP. ATP + dUDP <=> ADP + dUTP (R02331, EC 2.7.4.6). Catalysed by nucleoside-diphosphate kinase: ndk (PUW59_01150).
Step 3: dUTP => dUMP. dUTP + H2O <=> dUMP + Diphosphate (R02100, EC 3.6.1.23). Catalysed by dUTP diphosphatase: PUW59_07795.
Step 4: dUMP => dTMP. dUMP + 5,10-Methylenetetrahydrofolate <=> Dihydrofolate + dTMP (R02101, EC 2.1.1.45). Catalysed by thymidylate synthase: PUW59_05025.
Step 5: dTMP => dTDP. ATP + dTMP <=> ADP + dTDP (R02094, EC 2.7.4.9). Catalysed by dTMP kinase: tmk (PUW59_07655).
Step 6: dTDP <=> dTTP. ATP + dTDP <=> ADP + dTTP (R02093, EC 2.7.4.6). Catalysed by nucleoside-diphosphate kinase: ndk.

Pyrimidine ribonucleotide biosynthesis, UMP => UDP/UTP,CDP/CTP (module M00052, partly present)
Step 1: UMP <=> UDP. ATP + UMP <=> ADP + UDP (R00158, EC 2.7.4.22). Catalysed by uridylate kinase: pyrH (PUW59_05630).
Step 2: UDP <=> UTP. ATP + UDP <=> ADP + UTP (R00156, EC 2.7.4.6). Catalysed by nucleoside-diphosphate kinase: ndk.
Step 3: UTP => CTP. Reaction R00571 or R00573.
Step 4: CTP <=> CDP. ATP + CDP <=> ADP + CTP (R00570, EC 2.7.4.6). Catalysed by nucleoside-diphosphate kinase: ndk.

Further reactions
L-Glutamine => Carbamoyl phosphate. 2 ATP + L-Glutamine + HCO3- + H2O <=> 2 ADP + Orthophosphate + L-Glutamate + Carbamoyl phosphate (R00575, EC 6.3.5.5). Catalysed by carbamoyl-phosphate synthase large subunit: PUW59_04055; carbamoyl-phosphate synthase small subunit: PUW59_04050.
Uracil => UMP. UMP + Diphosphate <=> Uracil + 5-Phospho-alpha-D-ribose 1-diphosphate (R00966, EC 2.4.2.9). Catalysed by uracil phosphoribosyltransferase: upp (PUW59_02990).
Uridine => UMP. ATP + Uridine <=> ADP + UMP (R00964, EC 2.7.1.48). Catalysed by uridine kinase: udk (PUW59_07185).
Uridine => UMP. UTP + Uridine <=> UDP + UMP (R00967). Catalysed by uridine kinase: udk.
Uridine => UMP. GTP + Uridine <=> GDP + UMP (R00968, EC 2.7.1.48). Catalysed by uridine kinase: udk.
Uridine => UMP. ITP + Uridine <=> IDP + UMP (R00970). Catalysed by uridine kinase: udk.
Uridine => UMP. dGTP + Uridine <=> dGDP + UMP (R01880). Catalysed by uridine kinase: udk.
Uridine => UMP. dTTP + Uridine <=> dTDP + UMP (R02097). Catalysed by uridine kinase: udk.
Uridine => UMP. dCTP + Uridine <=> dCDP + UMP (R02327). Catalysed by uridine kinase: udk.
Uridine => UMP. dUTP + Uridine <=> dUDP + UMP (R02332). Catalysed by uridine kinase: udk.
dUMP => dUDP. ATP + dUMP <=> ADP + dUDP (R02098, EC 2.7.4.9). Catalysed by dTMP kinase: tmk.
Deoxyuridine => dUMP. ATP + Deoxyuridine <=> ADP + dUMP (R02099, EC 2.7.1.21). Catalysed by thymidine kinase: PUW59_02970.
Thymidine => dTMP. ATP + Thymidine <=> ADP + dTMP (R01567, EC 2.7.1.21). Catalysed by thymidine kinase: PUW59_02970.
UTP => dUTP. UTP + Formate <=> dUTP + CO2 + H2O (R11635, EC 1.1.98.6). Catalysed by ribonucleoside-triphosphate reductase (formate): nrdD (PUW59_08615).
Cytidine => CMP. ATP + Cytidine <=> ADP + CMP (R00513, EC 2.7.1.48). Catalysed by uridine kinase: udk.
Cytidine => CMP. UTP + Cytidine <=> UDP + CMP (R00516). Catalysed by uridine kinase: udk.
CMP <=> CDP. ATP + CMP <=> ADP + CDP (R00512, EC 2.7.4.25). Catalysed by CMP/dCMP kinase: cmk (PUW59_03605).
dCDP <=> dCTP. ATP + dCDP <=> ADP + dCTP (R02326, EC 2.7.4.6). Catalysed by nucleoside-diphosphate kinase: ndk.
dCMP => dUMP. dCMP + H2O <=> dUMP + Ammonia (R01663, EC 3.5.4.12). Catalysed by dCMP deaminase: PUW59_08420.
dCMP <=> dCDP. ATP + dCMP <=> ADP + dCDP (R01665, EC 2.7.4.25). Catalysed by CMP/dCMP kinase: cmk.
2'-Deoxy-5-hydroxymethylcytidine-5'-diphosphate => 2'-Deoxy-5-hydroxymethylcytidine-5'-triphosphate. 2'-Deoxy-5-hydroxymethylcytidine-5'-diphosphate + ATP <=> 2'-Deoxy-5-hydroxymethylcytidine-5'-triphosphate + ADP (R00139, EC 2.7.4.6). Catalysed by nucleoside-diphosphate kinase: ndk.
Deoxycytidine => Deoxyuridine. Deoxycytidine + H2O <=> Deoxyuridine + Ammonia (R02485, EC 3.5.4.5). Catalysed by cytidine deaminase: cdd (PUW59_04785).
Cytidine => CMP. GTP + Cytidine <=> GDP + CMP (R00517, EC 2.7.1.48). Catalysed by uridine kinase: udk.
Cytidine => CMP. dATP + Cytidine <=> dADP + CMP (R01548). Catalysed by uridine kinase: udk.
Cytidine => Uridine. Cytidine + H2O <=> Uridine + Ammonia (R01878, EC 3.5.4.5). Catalysed by cytidine deaminase: cdd.
Cytidine => CMP. dGTP + Cytidine <=> dGDP + CMP (R02091). Catalysed by uridine kinase: udk.
Cytidine => CMP. dCTP + Cytidine <=> dCDP + CMP (R02371). Catalysed by uridine kinase: udk.
Cytidine => CMP. dUTP + Cytidine <=> dUDP + CMP (R02372). Catalysed by uridine kinase: udk.
CTP => dCTP. CTP + Formate <=> dCTP + CO2 + H2O (R11636, EC 1.1.98.6). Catalysed by ribonucleoside-triphosphate reductase (formate): nrdD.
2',3'-Cyclic UMP => 3'-UMP. 2',3'-Cyclic UMP + H2O <=> 3'-UMP (R03538, EC 3.1.4.16). Catalysed by 2',3'-cyclic-nucleotide 2'-phosphodiesterase / 3'-nucleotidase: PUW59_03530.
3'-UMP => Uridine. 3'-UMP + H2O <=> Uridine + Orthophosphate (R01877, EC 3.1.3.6). Catalysed by 2',3'-cyclic-nucleotide 2'-phosphodiesterase / 3'-nucleotidase: PUW59_03530.
2',3'-Cyclic CMP => 3'-CMP. 2',3'-Cyclic CMP + H2O <=> 3'-CMP (R03929, EC 3.1.4.16). Catalysed by 2',3'-cyclic-nucleotide 2'-phosphodiesterase / 3'-nucleotidase: PUW59_03530.
3'-CMP => Cytidine. 3'-CMP + H2O <=> Cytidine + Orthophosphate (R02370, EC 3.1.3.6). Catalysed by 2',3'-cyclic-nucleotide 2'-phosphodiesterase / 3'-nucleotidase: PUW59_03530.
